Gut microbiome atlas model msp_0384: One carbon pool by folate
Organism: unclassified Clostridiales 5 (metagenomic species pangenome msp_0384)
17 reactions.
The model file names no subsystems; reactions are grouped by the subsystem or pathway that their identifiers have in BiGG, VMH, KEGG or MetaCyc, so a group may be only a fragment of its pathway.

reaction | equation | compartment | EC | gene rule | PMID
rxn00684: 5,6,7,8-Tetrahydrofolate:NAD+ oxidoreductase | NADH + H+ + Dihydrofolate → NAD + Tetrahydrofolate | cytosol | 1.5.1.3 | - | -
rxn00690: Formate:tetrahydrofolate ligase (ADP-forming) | ATP + Formate + Tetrahydrofolate → ADP + Phosphate + 10-Formyltetrahydrofolate | cytosol | 3.5.4.9, 6.3.4.3 | - | -
rxn01211: 5,10-Methenyltetrahydrofolate 5-hydrolase(decyclizing) | H2O + 5-10-Methenyltetrahydrofolate ⇌ H+ + 10-Formyltetrahydrofolate | cytosol | 3.5.4.9, 6.3.4.3 | - | -
rxn06538: 10-Formyltetrahydrofolate:L-methionyl-tRNA N-formyltransferase | 10-Formyltetrahydrofolate + L-Methionyl-tRNA → H+ + Tetrahydrofolate + N-Formylmethionyl-tRNA | cytosol | 2.1.2.9 | - | -
rxn12649: dihydrofolate reductase | 2 NADP + Tetrahydrofolate → 2 NADPH + 2 H+ + Folate | cytosol | 1.5.1.3 | - | -
rxn14120: 5,6,7,8-Tetrahydrofolate:NAD+ oxidoreductase | 2 NAD + Tetrahydrofolate ⇌ 2 NADH + 2 H+ + Folate | cytosol | 1.5.1.3 | - | -
rxn00686: 5,6,7,8-Tetrahydrofolate:NADP+ oxidoreductase | NADPH + H+ + Dihydrofolate → NADP + Tetrahydrofolate | cytosol | 1.5.1.3 | - | -
rxn00907: 5,10-methylenetetrahydrofolate:NADP+ oxidoreductase | NADP + 5-10-Methylenetetrahydrofolate ⇌ NADPH + 5-10-Methenyltetrahydrofolate | cytosol | 1.5.1.5 | - | -
rxn01652: S-Aminomethyldihydrolipoylprotein:(6S)-tetrahydrofolate | H2O + 5-10-Methenyltetrahydrofolate ⇌ H+ + 5-Formyltetrahydrofolate | cytosol | 2.1.2.10 | - | -
rxn01653: 5-Formyltetrahydrofolate cyclo-ligase (ADP-forming) | ATP + 5-Formyltetrahydrofolate → ADP + Phosphate + 5-10-Methenyltetrahydrofolate | cytosol | 6.3.3.2 | - | -
rxn03005 | H2O + 5-10-Methenyltetrahydrofolate + GAR → 2 H+ + Tetrahydrofolate + N-Formyl-GAR | cytosol | 2.1.2.2 | - | -
rxn02283: 5-Formyltetrahydrofolate:L-glutamate N-formiminotransferase | L-Glutamate + 5-Formyltetrahydrofolate → H+ + Tetrahydrofolate + N-Formyl-L-glutamate | cytosol | 2.1.2.5 | - | -
rxn00910: 5-methyltetrahydrofolate:NADP+ oxidoreductase | NADPH + H+ + 5-10-Methylenetetrahydrofolate → NADP + 5-Methyltetrahydrofolate | cytosol | 1.5.1.20, 1.7.99.5 | - | -
rxn01601: Dihydrofolate:NAD+ oxidoreductase | NAD + Dihydrofolate → NADH + H+ + Folate | cytosol | 1.5.1.3 | - | -
rxn01602: Dihydrofolate:NADP+ oxidoreductase | NADP + Dihydrofolate → NADPH + H+ + Folate | cytosol | 1.5.1.3 | - | -
rxn01654: 5-Formiminotetrahydrofolate ammonia-lyase (cyclizing) | 2 H+ + 5-Formiminotetrahydrofolate → NH3 + 5-10-Methenyltetrahydrofolate | cytosol | 4.3.1.4 | - | -
rxn04954: 5-methyltetrahydrofolate:NAD+ oxidoreductase | NADH + H+ + 5-10-Methylenetetrahydrofolate → NAD + 5-Methyltetrahydrofolate | cytosol | 1.5.1.20 | - | -